A KEGG organism pathway
Organism: Acidilutibacter cellobiosedens (Prokaryotes > Bacteria > other Bacillota > Acidilutibacter)
The steps and any description are KEGG's general ones. This genome's genes are matched to them by orthology.

## Reactions
Carbamoyl phosphate => Carbamate. ATP + Carbamate <=> ADP + Carbamoyl phosphate (R01395, EC 2.7.2.2). Catalysed by carbamate kinase: arcC (EQM13_02955).
Ammonia => L-Glutamine. ATP + L-Glutamate + Ammonia <=> ADP + Orthophosphate + L-Glutamine (R00253, EC 6.3.1.2). Catalysed by glutamine synthetase: glnA (EQM13_04485).
L-Glutamate <=> Ammonia. L-Glutamate + NADP+ + H2O <=> 2-Oxoglutarate + Ammonia + NADPH + H+ (R00248, EC 1.4.1.4). Catalysed by glutamate dehydrogenase (NADP+): EQM13_03145.
Hydroxylamine => Ammonia. Ammonia + NAD+ + H2O <=> Hydroxylamine + NADH + H+ (R00143, EC 1.7.99.1). Catalysed by hydroxylamine reductase: EQM13_17440.

The pathway described above: Nitrogen metabolism - Acidilutibacter cellobiosedens
KEGG pathway spoa00910
Class: Metabolism > Energy metabolism
